Pathway: Apoptosis - multiple species - Girardinichthys multiradiatus (darkedged splitfin)
KEGG pathway gmu04215
Organism: Girardinichthys multiradiatus (darkedged splitfin) (Eukaryotes > Animals > Fishes > other Teleostei)
Projected from a reference pathway through KEGG orthologs, so not all of it need apply to this organism.
Class: Cellular Processes > Cell growth and death

Interactions and regulation (reference wiring, genes placed by orthology):
  tnfrsf1a/si:ch211-112c15.8 activates fadd.
  fadd activates casp8/casp10/124869876 [CASP8].
  casp8/casp10/124869876 [CASP8] activates casp7/124872805 [CASP7].
  124859569 [BCL2L11] inhibits bcl2b group (bcl2b, bcl2l1, 124858074 [BCL2], 124856329 [BCL2L1]).
  bcl2b group inhibits 124862417 [BAX]/124864490 [BAX].
  124884557 [DIABLO] inhibits birc2 group (birc2, xiap, birc5b, birc5a).
  birc2 group inhibits casp9, casp7/124872805 [CASP7] and casp3a/124860636 [CASP3].
  casp9 activates casp7/124872805 [CASP7] and casp3a/124860636 [CASP3].
  124855804 [HTRA2] inhibits birc2 group.
  septin4b/124876202 [SEPT4] inhibits birc2 group.
  124858624 [CYC] activates apaf1.
  apaf1 activates casp9.
  mapk8a group (mapk8a, mapk9, mapk10, mapk8b) indirectly activates apaf1.
  birc7 inhibits casp7/124872805 [CASP7].
  nradd group (nradd, ngfrb, 124863115 [NGFR], 124865036 [NGFR]) activates fadd.

Genes:
  apaf1 (124882742): apoptotic protease-activating factor [K02084]
  124862417: apoptosis regulator BAX-like [K02159]
  124864490: apoptosis regulator BAX-like [K02159]
  124858074: apoptosis regulator Bcl-2 [K02161]
  bcl2b (124870196): apoptosis regulator Bcl-2 [K02161]
  124860636: caspase-3-like [K02187; EC 3.4.22.56]
  casp3a (124868646): caspase-3a isoform X1 [K02187; EC 3.4.22.56]
  fadd (124867141): FAS-associated death domain protein [K02373]
  bokb (124870247): Bcl-2-related ovarian killer protein [K02561]
  boka (124874546): Bcl-2-related ovarian killer protein [K02561]
  124863115: tumor necrosis factor receptor superfamily member 16-like [K02583]
  124865036: tumor necrosis factor receptor superfamily member 16-like [K02583]
  nradd (124866368): tumor necrosis factor receptor superfamily member 16 [K02583]
  ngfrb (124875531): nerve growth factor receptor b [K02583]
  si:ch211-112c15.8 (124862998): tumor necrosis factor receptor superfamily member 1A isoform X1 [K03158]
  tnfrsf1a (124866320): tumor necrosis factor receptor superfamily member 1A [K03158]
  124872805: caspase-7-like [K04397; EC 3.4.22.60]
  casp7 (124875343): caspase-7 isoform X1 [K04397; EC 3.4.22.60]
  124869876: caspase-8-like [K04398; EC 3.4.22.61]
  casp8 (124870505): caspase-8 [K04398; EC 3.4.22.61]
  casp10 (124871764): caspase-8 isoform X1 [K04398; EC 3.4.22.61]
  casp9 (124870084): caspase-9 isoform X1 [K04399; EC 3.4.22.62]
  mapk8a (124859135): mitogen-activated protein kinase 8 [K04440; EC 2.7.11.24]
  mapk9 (124860150): mitogen-activated protein kinase 9 isoform X1 [K04440; EC 2.7.11.24]
  mapk10 (124872468): mitogen-activated protein kinase 10 isoform X1 [K04440; EC 2.7.11.24]
  mapk8b (124875307): mitogen-activated protein kinase 8 isoform X1 [K04440; EC 2.7.11.24]
  124856329: bcl-2-like protein 1 [K04570]
  bcl2l1 (124869175): bcl-2-like protein 1 isoform X1 [K04570]
  xiap (124859842): E3 ubiquitin-protein ligase XIAP [K04725; EC 2.3.2.27]
  becn1 (124875036): beclin-1 [K08334]
  124855804: serine protease HTRA2, mitochondrial-like [K08669; EC 3.4.21.108]
  birc5b (124872919): baculoviral IAP repeat-containing protein 5 [K08731]
  birc5a (124875496): baculoviral IAP repeat-containing protein 5 [K08731]
  124858624: cytochrome c [K08738]
  124884557: diablo IAP-binding mitochondrial protein-like [K10522]
  birc6 (124859542): baculoviral IAP repeat-containing protein 6 isoform X1 [K10586; EC 2.3.2.23]
  birc2 (124876393): baculoviral IAP repeat-containing protein 2 isoform X1 [K16060]
  birc7 (124871120): baculoviral IAP repeat-containing protein 7/8 [K16061]
  124859569: Bcl-2-like protein 11 [K16341]
  124876202: septin-5-like [K16943]
  septin4b (124884106): septin 4b isoform X1 [K16943]
